Bacillus anthracis PAK-1

Carbohydrate-active enzymes of this genome, by CAZy family (locus or protein name [GenBank protein]).
Taxonomy ID: 1392
Lineage: cellular organisms; Bacteria; Bacillati; Bacillota; Bacilli; Caryophanales; Bacillaceae; Bacillus; Bacillus cereus group
Glycoside Hydrolases (GH) in 29 proteins; GlycosylTransferases (GT) in 50 proteins; Carbohydrate Esterases (CE) in 12 proteins; Auxiliary Activitys (AA) in 2 proteins; Carbohydrate-Binding Modules (CBM) in 15 proteins

GH4
  BD64_267 [AJG66903.1]
GH8
  BD64_2914 (Csn45) [AJG63741.1]
GH13
  BD64_4869 (TreC) [AJG62954.1]
  BD64_2099 (AmyS) [AJG66390.1]
  BD64_4358 [AJG64226.1]
  BD64_5146 (GsJ) [AJG63329.1]
  BD64_1443 (MalL) [AJG65071.1]
GH18
  BD64_2161 (fragment) [AJG65435.1]
  BD64_1807 [AJG66798.1]
GH18+CBM2
  BD64_5132 (Chia1) [AJG67252.1]
GH18+GT2+CE4
  BD64_2162 (fragment) [AJG65755.1]
GH23
  BD64_3841 [AJG62690.1]
  BD64_5695 [AJG62298.1]
GH25
  BD64_2788 [AJG66428.1]
  BD64_2143 [AJG65909.1]
  BD64_5032 [AJG65670.1]
GH32
  BD64_4727 [AJG66813.1]
GH73
  BD64_3737 [AJG63657.1]
GH113
  BD64_2309 [AJG65352.1]
GH126
  BD64_253 [AJG63430.1]
GH170
  BD64_4659 [AJG67648.1]
  BD64_4693 [AJG64301.1]
  BD64_4687 [AJG62669.1]
GHnc
  BD64_3590 [AJG63683.1]
GT1
  BD64_3481 [AJG63227.1]
  BD64_2947 [AJG65727.1]
GT2
  BD64_44 [AJG62545.1]
  BD64_5680 [AJG62357.1]
  BD64_4304 [AJG63858.1]
  BD64_3930 [AJG65110.1]
  BD64_4308 [AJG65771.1]
  BD64_235 [AJG66493.1]
  BD64_3295 [AJG67437.1]
  BD64_5239 (fragment) [AJG67274.1]
  BD64_3847 (fragment) [AJG67611.1]
  BD64_38 [AJG66556.1]
  BD64_3853 (fragment) [AJG66841.1]
  BD64_2158 (fragment) [AJG65291.1]
GT2+GT2
  BD64_5011 [AJG63189.1]
  BD64_2069 [AJG67272.1]
  BD64_2584 [AJG66185.1]
  BD64_2586 [AJG66131.1]
  BD64_2589 [AJG63476.1]
  BD64_5015 [AJG64618.1]
GT4
  BD64_3986 (BshA) [AJG64943.1]
  BD64_199 (fragment) [AJG67714.1]
  BD64_5238 [AJG65486.1]
  BD64_196 [AJG63664.1]
  BD64_197 [AJG67322.1]
  BD64_51 [AJG67234.1]
  BD64_3929 [AJG65978.1]
  BD64_696 [AJG64136.1]
GT4+GT4
  BD64_200 (fragment) [AJG65127.1]
GT5
  BD64_591 (GlgA) [AJG65335.1]
GT26
  BD64_2729 [AJG64092.1]
  BD64_52 [AJG67655.1]
GT28
  BD64_1618 (MurG) [AJG67666.1]
  BD64_5008 (UgtP) [AJG65511.1]
  BD64_1209 (MurG) [AJG67883.1]
GT35
  BD64_592 (GlgP) [AJG62786.1]
GT51
  BD64_3231 [AJG66035.1]
  BD64_99 [AJG63514.1]
  BD64_3972 [AJG66030.1]
  BD64_4958 [AJG66716.1]
  BD64_4438 [AJG63608.1]
  BD64_4067 [AJG67624.1]
GT119
  BD64_1617 (FtsW) [AJG62974.1]
  BD64_1511 [AJG62741.1]
  BD64_1300 [AJG63340.1]
  BD64_4309 [AJG67203.1]
GT121
  BD64_3931 [AJG65714.1]
GTnc
  BD64_3849 [AJG67209.1]
  BD64_2073 (fragment) [AJG65876.1]
CE4
  BD64_3598 [AJG62572.1]
  BD64_3585 [AJG62538.1]
  BD64_3718 [AJG65376.1]
  BD64_272 [AJG64384.1]
  BD64_5398 (PdaB) [AJG67236.1]
  BD64_1978 (PdaB) [AJG63453.1]
  BD64_2663 [AJG66317.1]
  BD64_5092 (PdaA) [AJG63710.1]
  BD64_1722 [AJG66023.1]
CE9
  BD64_1401 (NagA) [AJG65115.1]
CE14
  BD64_3987 (Bshb1) [AJG64113.1]
AA10
  BD64_2766 (CbP) [AJG64069.1]
AA10+CBM5
  BD64_2799 [AJG64989.1]
CBM34+GH13
  BD64_1444 (NplT) [AJG63984.1]
CBM41+CBM48+GH13
  BD64_2862 (PulA) [AJG63572.1]
CBM48+GH13
  BD64_588 (GlgB) [AJG64548.1]
CBM50
  BD64_1037 (SafA) [AJG66018.1]
  BD64_4035 [AJG65879.1]
  BD64_1004 (SpoviD) [AJG65816.1]
  BD64_4042 [AJG66225.1]
CBM50+CBM50
  BD64_1771 [AJG67173.1]
CBM50+CBM50+GH18
  BD64_1988 [AJG65332.1]
CBM68+CBM48+GH13
  BD64_754 (PulA) [AJG66336.1]
CBM92
  BD64_2343 [AJG63889.1]